Pinene, camphor and geraniol degradation - Flagellatimonas centrodinii
KEGG pathway fce00907
Organism: Flagellatimonas centrodinii (Prokaryotes > Bacteria > other Gammaproteobacteria > Flagellatimonas)
The steps and any description are KEGG's general ones. This genome's genes are matched to them by orthology.
Class: Metabolism > Metabolism of terpenoids and polyketides

Reactions
  Geraniol => Geranial. Geraniol + NADP+ <=> Geranial + NADPH + H+ (R03581, EC 1.1.1.183). Catalysed by alcohol/geraniol dehydrogenase (NADP+): JN531_007980.
  Geranoyl-CoA => 3-(4-Methylpent-3-en-1-yl)pent-2-enedioyl-CoA. ATP + Geranoyl-CoA + HCO3- <=> ADP + Orthophosphate + 3-(4-Methylpent-3-en-1-yl)pent-2-enedioyl-CoA (R03494, EC 6.4.1.5). Catalysed by geranyl-CoA carboxylase alpha subunit: JN531_011730; geranyl-CoA carboxylase beta subunit: JN531_011720.
  3-(4-Methylpent-3-en-1-yl)pent-2-enedioyl-CoA => 3-Hydroxy-3-(4-methylpent-3-en-1-yl)glutaryl-CoA. 3-Hydroxy-3-(4-methylpent-3-en-1-yl)glutaryl-CoA <=> 3-(4-Methylpent-3-en-1-yl)pent-2-enedioyl-CoA + H2O (R03493, EC 4.2.1.57). Catalysed by isohexenylglutaconyl-CoA hydratase: JN531_011725.
  3-Hydroxy-3-(4-methylpent-3-en-1-yl)glutaryl-CoA => 7-Methyl-3-oxo-6-octenoyl-CoA. 3-Hydroxy-3-(4-methylpent-3-en-1-yl)glutaryl-CoA <=> 7-Methyl-3-oxo-6-octenoyl-CoA + Acetate (R08090, EC 4.1.3.4). Catalysed by hydroxymethylglutaryl-CoA lyase: JN531_005610.
  7-Methyl-3-oxo-6-octenoyl-CoA => 5-Methylhex-4-enoyl-CoA. 7-Methyl-3-oxo-6-octenoyl-CoA + CoA <=> 5-Methylhex-4-enoyl-CoA + Acetyl-CoA (R08091, EC 2.3.1.16). Catalysed by acetyl-CoA acyltransferase: fadA (JN531_013345).
  (2E)-5-Methylhexa-2,4-dienoyl-CoA => 3-Hydroxy-5-methylhex-4-enoyl-CoA. (2E)-5-Methylhexa-2,4-dienoyl-CoA + H2O <=> 3-Hydroxy-5-methylhex-4-enoyl-CoA (R08093, EC 4.2.1.17). Catalysed by 3-hydroxyacyl-CoA dehydrogenase / enoyl-CoA hydratase / 3-hydroxybutyryl-CoA epimerase: JN531_010865; 3-hydroxyacyl-CoA dehydrogenase / enoyl-CoA hydratase / 3-hydroxybutyryl-CoA epimerase / enoyl-CoA isomerase: fadB (JN531_013340).
  3-Hydroxy-5-methylhex-4-enoyl-CoA => 5-Methyl-3-oxo-4-hexenoyl-CoA. 3-Hydroxy-5-methylhex-4-enoyl-CoA + NAD+ <=> 5-Methyl-3-oxo-4-hexenoyl-CoA + NADH + H+ (R08094, EC 1.1.1.35). Catalysed by 3-hydroxyacyl-CoA dehydrogenase / enoyl-CoA hydratase / 3-hydroxybutyryl-CoA epimerase: JN531_010865; 3-hydroxyacyl-CoA dehydrogenase / enoyl-CoA hydratase / 3-hydroxybutyryl-CoA epimerase / enoyl-CoA isomerase: fadB.
  5-Methyl-3-oxo-4-hexenoyl-CoA => 3-Methylcrotonyl-CoA. 5-Methyl-3-oxo-4-hexenoyl-CoA + CoA <=> 3-Methylcrotonyl-CoA + Acetyl-CoA (R08095, EC 2.3.1.16). Catalysed by acetyl-CoA acyltransferase: fadA.
  cis-2-Methyl-5-isopropylhexa-2,5-dienoyl-CoA => 3-Hydroxy-2,6-dimethyl-5-methylene-heptanoyl-CoA. cis-2-Methyl-5-isopropylhexa-2,5-dienoyl-CoA + H2O <=> 3-Hydroxy-2,6-dimethyl-5-methylene-heptanoyl-CoA (R06411, EC 4.2.1.17). Catalysed by 3-hydroxyacyl-CoA dehydrogenase / enoyl-CoA hydratase / 3-hydroxybutyryl-CoA epimerase: JN531_010865; 3-hydroxyacyl-CoA dehydrogenase / enoyl-CoA hydratase / 3-hydroxybutyryl-CoA epimerase / enoyl-CoA isomerase: fadB.
  trans-2-Methyl-5-isopropylhexa-2,5-dienoyl-CoA => 3-Hydroxy-2,6-dimethyl-5-methylene-heptanoyl-CoA. trans-2-Methyl-5-isopropylhexa-2,5-dienoyl-CoA + H2O <=> 3-Hydroxy-2,6-dimethyl-5-methylene-heptanoyl-CoA (R06412, EC 4.2.1.17). Catalysed by 3-hydroxyacyl-CoA dehydrogenase / enoyl-CoA hydratase / 3-hydroxybutyryl-CoA epimerase: JN531_010865; 3-hydroxyacyl-CoA dehydrogenase / enoyl-CoA hydratase / 3-hydroxybutyryl-CoA epimerase / enoyl-CoA isomerase: fadB.
  Nerol => cis-Citral. Nerol + NADP+ <=> cis-Citral + NADPH + H+ (R08083, EC 1.1.1.183). Catalysed by alcohol/geraniol dehydrogenase (NADP+): JN531_007980.
  Links (R)-(+)-Citronellal and Citronellate. (R)-(+)-Citronellal + NAD+ + H2O <=> Citronellate + NADH + H+ (R08087, EC 1.2.1.-). Catalysed by citronellol/citronellal dehydrogenase: JN531_013980; citronellol/citronellal dehydrogenase: JN531_011610.
  Citronellyl-CoA => Geranoyl-CoA. Citronellyl-CoA + Acceptor <=> Geranoyl-CoA + Reduced acceptor (R08089, EC 1.3.99.-). Catalysed by citronellyl-CoA dehydrogenase: JN531_009725.
  Links (S)-(-)-Citronellal and Citronellate. (S)-(-)-Citronellal + NAD+ + H2O <=> Citronellate + NADH + H+ (R08096, EC 1.2.1.-). Catalysed by citronellol/citronellal dehydrogenase: JN531_013980; citronellol/citronellal dehydrogenase: JN531_011610.
  Links beta-Citronellol and (R)-(+)-Citronellal. beta-Citronellol + NAD+ <=> (R)-(+)-Citronellal + NADH + H+ (R10125, EC 1.1.1.-). Catalysed by citronellol/citronellal dehydrogenase: JN531_013980; citronellol/citronellal dehydrogenase: JN531_011610.
  Links (-)-Citronellol and (S)-(-)-Citronellal. (-)-Citronellol + NAD+ <=> (S)-(-)-Citronellal + NADH + H+ (R10126, EC 1.1.1.-). Catalysed by citronellol/citronellal dehydrogenase: JN531_013980; citronellol/citronellal dehydrogenase: JN531_011610.
